Organism: Streptomyces colonosanans. Proteins placed by automatic annotation (unreviewed entries).

Sub-pathway: L-threonine from L-aspartate
Step 1 of 5: aspartate kinase (EC 2.7.2.4). Genes: BIV24_19510 (A0A1S2P862)
  L-aspartate + ATP = 4-phospho-L-aspartate + ADP [RHEA:23776]
Step 2 of 5: aspartate-semialdehyde dehydrogenase (EC 1.2.1.11). Genes: asd (BIV24_19505, A0A1S2P8L2), asd (BIV24_18215, A0A1S2P8V4)
  L-aspartate 4-semialdehyde + phosphate + NADP(+) = 4-phospho-L-aspartate + NADPH + H(+) [RHEA:24284]
Step 3 of 5: homoserine dehydrogenase (EC 1.1.1.3). Genes: BIV24_04220 (A0A1S2Q226)
  L-homoserine + NAD(+) = L-aspartate 4-semialdehyde + NADH + H(+) [RHEA:15757]
  L-homoserine + NADP(+) = L-aspartate 4-semialdehyde + NADPH + H(+) [RHEA:15761]
Step 4 of 5: homoserine kinase (EC 2.7.1.39). Genes: thrB (BIV24_04230, A0A1S2Q0T7)
  L-homoserine + ATP = O-phospho-L-homoserine + ADP + H(+) [RHEA:13985]
Step 5 of 5: threonine synthase (EC 4.2.3.1). Genes: BIV24_04225 (A0A1S2Q1V9)
  O-phospho-L-homoserine + H2O = L-threonine + phosphate [RHEA:10840]

Pathway: L-threonine biosynthesis (amino-acid biosynthesis) in Streptomyces colonosanans.
